A KEGG organism pathway
Organism: Pseudomonas mosselii (Prokaryotes > Bacteria > other Gammaproteobacteria > Pseudomonas)
Projected from a reference pathway through KEGG orthologs, so not all of it need apply to this organism.
Only part of this genome's gene assignments is listed here.

## Reactions
4-Maleylacetoacetate <=> 4-Fumarylacetoacetate (R03181, EC 5.2.1.2). Catalysed by maleylacetoacetate isomerase: maiA (CLJ08_17185).
4-Fumarylacetoacetate => Fumarate + Acetoacetate. Acetoacetate + Fumarate <=> 4-Fumarylacetoacetate + H2O (R01364, EC 3.7.1.2). Catalysed by fumarylacetoacetase: fahA (CLJ08_17180).
Acrylamide => Acrylic acid. Acrylic acid + Ammonia <=> Acrylamide + H2O (R05551, EC 3.5.1.4). Catalysed by amidase: CLJ08_23570.
2-Phenylacetamide => Phenylacetic acid. 2-Phenylacetamide + H2O <=> Phenylacetic acid + Ammonia (R02540, EC 3.5.1.4). Catalysed by amidase: CLJ08_23570.

Name of this pathway: Styrene degradation - Pseudomonas mosselii
KEGG pathway pmol00643
Class: Metabolism > Xenobiotics biodegradation and metabolism
